Glycine biosynthesis in endosymbiont of Galathealinum brachiosum

Class: Amino-acid biosynthesis. Proteins placed by automatic annotation (unreviewed entries).

Sub-pathway: glycine from L-serine
Step 1 of 1: glycine hydroxymethyltransferase (EC 2.1.2.1). Genes: glyA (DIZ80_07480, A0A370DI42)
  (6R)-5,10-methylene-5,6,7,8-tetrahydrofolate + glycine + H2O = (6S)-5,6,7,8-tetrahydrofolate + L-serine [RHEA:15481]
